Pathway: Flagellar assembly - Streptomyces qaidamensis
KEGG pathway stsi02040
Organism: Streptomyces qaidamensis (Prokaryotes > Bacteria > Actinomycetota > Streptomyces)
The steps and any description are KEGG's general ones. This genome's genes are matched to them by orthology.
Class: Cellular Processes > Cell motility

Genes:
- A4E84_12900: RNA polymerase subunit sigma-70 [K03086]
- A4E84_29950: RNA polymerase sigma factor [K03086]
- A4E84_36110: RNA polymerase subunit sigma [K03086]
- A4E84_28735: RNA polymerase subunit sigma-70 [K02405]
